Coenzyme metabolism > chlorophyll metabolism > chlorophyll biosynthesis > protochlorophyllide oxidoreductase (POR) activities > light-dependent POR chaperone (CPP1)
Brachypodium distachyon, MapMan bin assignment (PLAZA 5.0)

Identifier: 7.13.1.4.2
Parent bin: Coenzyme metabolism > chlorophyll metabolism > chlorophyll biosynthesis > protochlorophyllide oxidoreductase (POR) activities

Genes assigned to this bin (3):
- LOC100820955 (protein CHAPERONE-LIKE PROTEIN OF POR1, chloroplastic)
- LOC100823484 (protein CHAPERONE-LIKE PROTEIN OF POR1, chloroplastic)
- LOC100831279 (protein CHAPERONE-LIKE PROTEIN OF POR1, chloroplastic)
